EMBL GEMs Thiomicrospira microaerophila ASL8 2: Valine, leucine, and isoleucine metabolism
Organism: Thiomicrospira microaerophila ASL8 2
15 reactions and 11 genes.
The model file names no subsystems; reactions are grouped by the subsystem or pathway that their identifiers have in BiGG, VMH, KEGG or MetaCyc, so a group may be only a fragment of its pathway.

- H+ + 2 Pyruvate → (S)-2-Acetolactate + CO2 in the cytosol. Acetolactate synthase (EC 2.2.1.6), encoded by WP_044409080.1 and WP_044409083.1.
- (R)-2,3-Dihydroxy-3-methylbutanoate + Nicotinamide adenine dinucleotide phosphate ⇌ (S)-2-Acetolactate + H+ + Nicotinamide adenine dinucleotide phosphate - reduced in the cytosol. Ketol-acid reductoisomerase (2,3-dihydroxy-3-methylbutanoate) (EC 1.1.1.86), encoded by WP_044409077.1.
- (R)-2,3-Dihydroxy-3-methylbutanoate → 3-Methyl-2-oxobutanoate + H2O in the cytosol. Dihydroxy-acid dehydratase (2,3-dihydroxy-3-methylbutanoate) (EC 4.2.1.9), encoded by WP_044409172.1 or WP_044410082.1.
- 3-Methyl-2-oxobutanoate + Acetyl-CoA + H2O → 3-Carboxy-3-hydroxy-4-methylpentanoate + Coenzyme A + H+ in the cytosol. 2-isopropylmalate synthase (EC 2.3.3.13), encoded by WP_044410052.1.
- 2-Isopropylmaleate + H2O ⇌ 3-Carboxy-3-hydroxy-4-methylpentanoate in the cytosol. 2-isopropylmalate hydratase (EC 4.2.1.33), encoded by WP_044407476.1 and WP_044407479.1.
- 2-Oxoglutarate + L-Valine ⇌ 3-Methyl-2-oxobutanoate + L-Glutamate in the cytosol. Valine transaminase (EC 2.6.1.6), encoded by WP_044410797.1.
- 2-Oxoglutarate + L-Isoleucine ⇌ (S)-3-Methyl-2-oxopentanoate + L-Glutamate in the cytosol. Isoleucine transaminase (EC 2.6.1.42), encoded by WP_044410797.1.
- 4-Methyl-2-oxopentanoate + L-Glutamate → 2-Oxoglutarate + L-Leucine in the cytosol. Leucine transaminase (irreversible) (EC 2.6.1.67), encoded by WP_044410797.1.
- 3-Carboxy-2-hydroxy-4-methylpentanoate + Nicotinamide adenine dinucleotide → 3-Carboxy-4-methyl-2-oxopentanoate + H+ + Nicotinamide adenine dinucleotide - reduced in the cytosol. 3-isopropylmalate dehydrogenase (EC 1.1.1.85), encoded by WP_044407473.1.
- 3-Carboxy-4-methyl-2-oxopentanoate + H+ → 4-Methyl-2-oxopentanoate + CO2 in the cytosol. 2-Oxo-4-methyl-3-carboxypentanoate decarboxylation (EC 1.1.1.85), spontaneous (no gene).
- 3-Carboxy-2-hydroxy-4-methylpentanoate ⇌ 2-Isopropylmaleate + H2O in the cytosol. 3-isopropylmalate dehydratase (EC 4.2.1.33), encoded by WP_044407476.1 and WP_044407479.1.
- L-Threonine → 2-Oxobutanoate + Ammonium in the cytosol. L-threonine deaminase (EC 4.3.1.19), encoded by WP_044407822.1.
- 2-Oxobutanoate + H+ + Pyruvate → (S)-2-Aceto-2-hydroxybutanoate + CO2 in the cytosol. 2-aceto-2-hydroxybutanoate synthase (EC 2.2.1.6), encoded by WP_044409080.1 and WP_044409083.1.
- (S)-2-Aceto-2-hydroxybutanoate + H+ + Nicotinamide adenine dinucleotide phosphate - reduced ⇌ (R)-2,3-Dihydroxy-3-methylpentanoate + Nicotinamide adenine dinucleotide phosphate in the cytosol. Ketol-acid reductoisomerase (2-Acetolactate) (EC 1.1.1.86), encoded by WP_044409077.1.
- (R)-2,3-Dihydroxy-3-methylpentanoate → (S)-3-Methyl-2-oxopentanoate + H2O in the cytosol. Dihydroxy-acid dehydratase (2,3-dihydroxy-3-methylpentanoate) (EC 4.2.1.9), encoded by WP_044409172.1 or WP_044410082.1.

Genes: WP_044409080.1, WP_044409083.1, WP_044409172.1, WP_044410082.1, WP_044410797.1, WP_044407473.1, WP_044407476.1, WP_044407479.1, WP_044410052.1, WP_044409077.1, WP_044407822.1